Two-component system - Candidatus Nesciobacter abundans
KEGG pathway nabu02020
Organism: Candidatus Nesciobacter abundans (Prokaryotes > Bacteria > Alphaproteobacteria > Nesciobacter)
Derived from the reference map by orthology, which does not show that the pathway is active here.
Only part of this genome's gene assignments is listed here.
Class: Environmental Information Processing > Signal transduction

Genes
dnaA (FZC36_02535): chromosomal replication initiator protein [K02313]
